Organism: Arminella tubonensis. Proteins placed by automatic annotation (unreviewed entries).

Sub-pathway: iminoaspartate from L-aspartate (oxidase route)
Step 1 of 1: L-aspartate oxidase (EC 1.4.3.16). Genes: CPY51_19755 (A0A2W4CEC5)
  L-aspartate + O2 = iminosuccinate + H2O2 [RHEA:25876]

Sub-pathway: nicotinate D-ribonucleotide from nicotinate
Step 1 of 1: nicotinate phosphoribosyltransferase (EC 6.3.4.21). Genes: pncB (CPY51_05030, A0A2W4ERL9)
  5-phospho-alpha-D-ribose 1-diphosphate + nicotinate + ATP + H2O = nicotinate beta-D-ribonucleotide + ADP + phosphate + diphosphate [RHEA:36163]

Sub-pathway: quinolinate from iminoaspartate
Step 1 of 1: quinolinate synthase (EC 2.5.1.72). Genes: nadA (CPY51_19760, A0A2W4EKL9)
  iminosuccinate + dihydroxyacetone phosphate = quinolinate + phosphate + 2 H2O + H(+) [RHEA:25888]

Sub-pathway: nicotinate D-ribonucleotide from quinolinate
Step 1 of 1: nicotinate-nucleotide diphosphorylase (carboxylating) (EC 2.4.2.19). Genes: CPY51_19750 (A0A2W4CKG3)
  nicotinate beta-D-ribonucleotide + CO2 + diphosphate = quinolinate + 5-phospho-alpha-D-ribose 1-diphosphate + 2 H(+) [RHEA:12733]

Sub-pathway: deamido-NAD(+) from nicotinate D-ribonucleotide
Step 1 of 1: nicotinate-nucleotide adenylyltransferase (EC 2.7.7.18). Genes: nadD (CPY51_26025, A0A2W4C911)
  nicotinate beta-D-ribonucleotide + ATP + H(+) = deamido-NAD(+) + diphosphate [RHEA:22860]

Sub-pathway: NAD(+) from deamido-NAD(+) (L-Gln route)
Step 1 of 1: NAD(+) synthase (glutamine-hydrolyzing) (EC 6.3.5.1). Genes: nadE (CPY51_16390, A0A2W4EFL5)
  deamido-NAD(+) + L-glutamine + ATP + H2O = L-glutamate + AMP + diphosphate + NAD(+) + H(+) [RHEA:24384]

Pathway: NAD(+) biosynthesis (cofactor biosynthesis) in Arminella tubonensis.
